L-glutamine biosynthesis III

Organism: Zea mays CML277
Source: MaizeGDB_E2P2_CML277 E2P2 pathway table (computationally predicted pathway/genome database)

Reactions in order:
1. pyruvate + phosphate + ATP <=> H+ + phosphoenolpyruvate + AMP + diphosphate (EC 2.7.9.1; PYRUVATEORTHOPHOSPHATE-DIKINASE-RXN)
   enzyme: pyruvate, phosphate dikinase, encoded by Zm00024ab293090, Zm00024ab293100, Zm00024ab357440
2. phosphoenolpyruvate + hydrogen carbonate => phosphate + oxaloacetate (EC 4.1.1.31; PEPCARBOX-RXN)
   enzyme: phosphoenolpyruvate carboxylase, encoded by Zm00024ab128560, Zm00024ab207910, Zm00024ab242960, Zm00024ab250880, Zm00024ab315970, Zm00024ab378670, Zm00024ab382880, Zm00024ab391860
3. acetyl-CoA + H2O + oxaloacetate => citrate + coenzyme A + H+ (EC 2.3.3.3, 2.3.3.16, 2.3.3.1; CITSYN-RXN)
   enzyme: citrate (Re)-synthase, encoded by Zm00024ab209570, Zm00024ab240640, Zm00024ab243520, Zm00024ab381090
4. citrate <=> cis-aconitate + H2O (EC 4.2.1.3; ACONITATEDEHYDR-RXN)
   no enzyme is linked to this step in the database
5. cis-aconitate + H2O <=> D-threo-isocitrate (EC 4.2.1.3; ACONITATEHYDR-RXN)
   no enzyme is linked to this step in the database
6. D-threo-isocitrate + NADP+ <=> 2-oxoglutarate + CO2 + NADPH (EC 1.1.1.42; ISOCITDEH-RXN)
   enzyme: isocitrate dehydrogenase (NADP(+)), encoded by Zm00024ab079120, Zm00024ab160850, Zm00024ab197160, Zm00024ab236830, Zm00024ab301910, Zm00024ab307250, Zm00024ab331040, Zm00024ab367310
7. NAD+ + D-threo-isocitrate => 2-oxoglutarate + NADH + CO2 (EC 1.1.1.286, 1.1.1.41; ISOCITRATE-DEHYDROGENASE-NAD+-RXN)
   enzyme: isocitrate--homoisocitrate dehydrogenase, encoded by Zm00024ab130930, Zm00024ab186970, Zm00024ab250080, Zm00024ab339830, Zm00024ab435160
   follows step 5
8. 2-oxoglutarate + L-glutamine + 2 reduced ferredoxin [iron-sulfur] cluster + 2 H+ => 2 L-glutamate + 2 oxidized ferredoxin [iron-sulfur] cluster (EC 1.4.7.1; GLUTAMATE-SYNTHASE-FERREDOXIN-RXN)
   enzyme: glutamate synthase (ferredoxin), encoded by Zm00024ab336640
   follows step 6
9. ammonium + L-glutamate + ATP => H+ + L-glutamine + ADP + phosphate (EC 6.3.1.2; GLUTAMINESYN-RXN)
   enzyme: glutamine synthetase, encoded by Zm00024ab009670, Zm00024ab047590, Zm00024ab055970, Zm00024ab060670, Zm00024ab100280, Zm00024ab193630, Zm00024ab257950, Zm00024ab408380, Zm00024ab443170

Genes (38): Zm00024ab293090, Zm00024ab293100, Zm00024ab357440, Zm00024ab128560, Zm00024ab207910, Zm00024ab242960, Zm00024ab250880, Zm00024ab315970, Zm00024ab378670, Zm00024ab382880, Zm00024ab391860, Zm00024ab209570, Zm00024ab240640, Zm00024ab243520, Zm00024ab381090, Zm00024ab079120, Zm00024ab160850, Zm00024ab197160, Zm00024ab236830, Zm00024ab301910, Zm00024ab307250, Zm00024ab331040, Zm00024ab367310, Zm00024ab130930, Zm00024ab186970, Zm00024ab250080, Zm00024ab339830, Zm00024ab435160, Zm00024ab336640, Zm00024ab009670, Zm00024ab047590, Zm00024ab055970, Zm00024ab060670, Zm00024ab100280, Zm00024ab193630, Zm00024ab257950, Zm00024ab408380, Zm00024ab443170

Identifier: PWY-6549
Synonyms: L-glutamine biosynthesis (nitrogen remobilization from senescing leaves); glutamine biosynthesis (nitrogen remobilization from senescing leaves)
Pathway class: L-glutamine Biosynthesis
Linked pathways: pyruvate -> L-alanine degradation III
Evidence in the reference record: experimental
References: PMID 20202167

Summary (from the reference record of this pathway):
General Background In plants, the protein levels in seeds influence seed survival in natural settings and help determine the seeds' nutritional value and processing properties when they are grown for human and animal consumption. A large fraction of this protein content may be derived from the remobilization of nitrogen from proteins in senescing leaves [PMID 11244107, 16690166, 17244043]. This nitrogen can be transported in the form of amino acids, prinicipally glutamine, through the phloem. Improving the efficiency of this process could lead to the production of seed-based crops with higher protein levels [PMID 20202167]. One of the enzymes in this pathway, pyruvate, orthodiphosphate dikinase (PPDK), plays a prominent role in photosynthesis in C4 plants such as Zea mays (maize), yet it is also expressed in C3 plants, such as Arabidopsis thaliana col. This pathway may help to explain the physiological function of PPDK in C3 plants [PMID 20202167]. Interestingly, in all plant species studied to date, both a cytosolic and a chloroplastic isoform of the PPDK enzyme are generated from alternative promoters upstream of the same chromosomal locus. Over-expression of the cytosolic form of this enzyme in Arabidopsis during senescence can lead to an increase in seed weight and seed nitrogen content indicating that this form of the enzyme may be important for nitrogen remobilization [PMID 20202167]. About This Pathway Portions of this pathway likely occurs in several subcellular compartments, notably, the cytosol, mitochondria, and chloroplast. The pyruvate that initally feeds into this pathway may be derived from the deamination of some amino acids, such as threonine, glycine, serine, alanine, and cysteine. Starting with pyruvate, after the sequential activities of cytosolic PPDK and PEP carboxylase, the oxaloacetate (OAA) produced can flow into the TCA cycle in the mitochondria where it can be converted to citrate. The citrate may be metabolized in the mitochondria or the cytosol by aconitase. The subsequent transformation of isocitrate into 2-oxoglutarate can be catalyzed by NAD+-dependent isocitrate dehydrogenase in the mitochondria [PMID 16527867] or by NADP+-dependent isocitrate dehydrogenase in the cytosol [PMID 20199623, 20202167]. In the chloroplast, this 2-oxoglutarate carbon skeleton can then be transformed into a nitrogen-transporting amino acid by the activities of glutamate synthase and glutamine synthase. The resulting L-glutamine can then be exported to seeds through the phloem [PMID 20202167].
